A KEGG organism pathway
Organism: Streptococcus agalactiae NEM316 (serotype III) (Prokaryotes > Bacteria > Bacilli > Streptococcus)
Derived from the reference map by orthology, which does not show that the pathway is active here.

Reaction sequence 1 (genes listed for only part of it):
(1) GTP => Formamidopyrimidine nucleoside triphosphate. GTP + H2O <=> Formamidopyrimidine nucleoside triphosphate (R00428, EC 3.5.4.16). Catalysed by GTP cyclohydrolase IA: gbs1183.
(2) Formamidopyrimidine nucleoside triphosphate => 2,5-Diaminopyrimidine nucleoside triphosphate. Formamidopyrimidine nucleoside triphosphate + H2O <=> 2,5-Diaminopyrimidine nucleoside triphosphate + Formate (R05046, EC 3.5.4.16). Catalysed by GTP cyclohydrolase IA: gbs1183.
(3) 2,5-Diaminopyrimidine nucleoside triphosphate <=> 2,5-Diamino-6-(5'-triphosphoryl-3',4'-trihydroxy-2'-oxopentyl)-amino-4-oxopyrimidine (R05048, EC 3.5.4.16). Catalysed by GTP cyclohydrolase IA: gbs1183.
(4) 2,5-Diamino-6-(5'-triphosphoryl-3',4'-trihydroxy-2'-oxopentyl)-amino-4-oxopyrimidine => 7,8-Dihydroneopterin 3'-triphosphate. 7,8-Dihydroneopterin 3'-triphosphate + H2O <=> 2,5-Diamino-6-(5'-triphosphoryl-3',4'-trihydroxy-2'-oxopentyl)-amino-4-oxopyrimidine (R04639, EC 3.5.4.16). Catalysed by GTP cyclohydrolase IA: gbs1183.
(5) 7,8-Dihydroneopterin 3'-triphosphate => Dihydroneopterin phosphate. Reaction R04638. No gene is listed for this step.
(6) Dihydroneopterin phosphate => 7,8-Dihydroneopterin. Reaction R04621. No gene is listed for this step.
(7) 7,8-Dihydroneopterin => 6-(Hydroxymethyl)-7,8-dihydropterin. 7,8-Dihydroneopterin <=> Glycolaldehyde + 6-(Hydroxymethyl)-7,8-dihydropterin (R03504, EC 4.1.2.25). Catalysed by 7,8-dihydroneopterin aldolase/epimerase/oxygenase: gbs1181.
(8) 6-(Hydroxymethyl)-7,8-dihydropterin => 6-Hydroxymethyl-7,8-dihydropterin diphosphate. ATP + 6-(Hydroxymethyl)-7,8-dihydropterin <=> AMP + 6-Hydroxymethyl-7,8-dihydropterin diphosphate (R03503, EC 2.7.6.3). Catalysed by 2-amino-4-hydroxy-6-hydroxymethyldihydropteridine diphosphokinase: gbs1180.
(9) From the product of step 7: 6-(Hydroxymethyl)-7,8-dihydropterin => Dihydropteroate. 6-(Hydroxymethyl)-7,8-dihydropterin + 4-Aminobenzoate <=> Dihydropteroate + H2O (R03066, EC 2.5.1.15). Catalysed by dihydropteroate synthase: gbs1182.
(10) From the product of step 8: 6-Hydroxymethyl-7,8-dihydropterin diphosphate => Dihydropteroate. 6-Hydroxymethyl-7,8-dihydropterin diphosphate + 4-Aminobenzoate <=> Diphosphate + Dihydropteroate (R03067, EC 2.5.1.15). Catalysed by dihydropteroate synthase: gbs1182.
(11) Dihydropteroate => Dihydrofolate. ATP + Dihydropteroate + L-Glutamate <=> ADP + Orthophosphate + Dihydrofolate (R02237, EC 6.3.2.12, 6.3.2.17). Catalysed by dihydrofolate synthase / folylpolyglutamate synthase: gbs1184.
(12) Dihydrofolate <=> Tetrahydrofolate. Tetrahydrofolate + NAD+ <=> Dihydrofolate + NADH + H+ (R00936, EC 1.5.1.3). Catalysed by dihydrofolate reductase: dfrA. Alternatively: Tetrahydrofolate + NADP+ <=> Dihydrofolate + NADPH + H+ (R00939, EC 1.5.1.3). Catalysed by dihydrofolate reductase: dfrA.

Further reactions:
* GTP => 2,5-Diamino-6-(5-phospho-D-ribosylamino)pyrimidin-4(3H)-one. GTP + 4 H2O <=> Formate + 2,5-Diamino-6-(5-phospho-D-ribosylamino)pyrimidin-4(3H)-one + 2 Orthophosphate (R00425, EC 3.5.4.25). Catalysed by 3,4-dihydroxy 2-butanone 4-phosphate synthase / GTP cyclohydrolase II: gbs0769.
* 7,8-Dihydroneopterin => 7,8-Dihydroxanthopterin. 7,8-Dihydroneopterin + Oxygen <=> 7,8-Dihydroxanthopterin + Formate + Glycolaldehyde (R11037, EC 1.13.11.81). Catalysed by 7,8-dihydroneopterin aldolase/epimerase/oxygenase: gbs1181.
* 7,8-Dihydroneopterin <=> 7,8-Dihydromonapterin (R11073, EC 5.1.99.8). Catalysed by 7,8-dihydroneopterin aldolase/epimerase/oxygenase: gbs1181.
* Dihydrofolate <=> Folate. Dihydrofolate + NAD+ <=> Folate + NADH + H+ (R02235, EC 1.5.1.3). Catalysed by dihydrofolate reductase: dfrA.
* Folate => Tetrahydrofolate. Tetrahydrofolate + 2 NAD+ <=> Folate + 2 NADH + 2 H+ (R00937, EC 1.5.1.3). Catalysed by dihydrofolate reductase: dfrA.
* Tetrahydrofolate <=> THF-L-glutamate. ATP + Tetrahydrofolate + L-Glutamate <=> ADP + Orthophosphate + THF-L-glutamate (R00942, EC 6.3.2.17). Catalysed by dihydrofolate synthase / folylpolyglutamate synthase: gbs1184.
* Folate => Tetrahydrofolate. Tetrahydrofolate + 2 NADP+ <=> Folate + 2 NADPH + 2 H+ (R00940, EC 1.5.1.3). Catalysed by dihydrofolate reductase: dfrA.
* Dihydrofolate <=> Folate. Dihydrofolate + NADP+ <=> Folate + NADPH + H+ (R02236, EC 1.5.1.3). Catalysed by dihydrofolate reductase: dfrA.
* 7,8-Dihydrobiopterin => Tetrahydrobiopterin. Tetrahydrobiopterin + NADP+ <=> 7,8-Dihydrobiopterin + NADPH + H+ (R11765, EC 1.5.1.3). Catalysed by dihydrofolate reductase: dfrA.
* Chorismate => 4-Amino-4-deoxychorismate. Chorismate + L-Glutamine <=> 4-Amino-4-deoxychorismate + L-Glutamate (R01716, EC 2.6.1.85). Catalysed by para-aminobenzoate synthetase / 4-amino-4-deoxychorismate lyase: gbs1584.
* 4-Amino-4-deoxychorismate => 4-Aminobenzoate. 4-Amino-4-deoxychorismate <=> 4-Aminobenzoate + Pyruvate (R05553, EC 4.1.3.38). Catalysed by para-aminobenzoate synthetase / 4-amino-4-deoxychorismate lyase: gbs1584.
* THF-polyglutamate <=> THF-polyglutamate. ATP + THF-polyglutamate(n) + L-Glutamate <=> ADP + Orthophosphate + THF-polyglutamate(n+1) (R04241, EC 6.3.2.17). Catalysed by dihydrofolate synthase / folylpolyglutamate synthase: gbs1184.

Compounds on the reference map, across all species:
GTP; Tetrahydrofolate; 5-Phospho-alpha-D-ribose 1-diphosphate; 4-Hydroxybenzoate; Chorismate; Glycolaldehyde; Dihydrobiopterin; Tetrahydrobiopterin; Dihydrofolate; Folate; 4-Aminobenzoate; Sepiapterin; Dihydropteroate; 5,6,7,8-Tetrahydromethanopterin; 6-(Hydroxymethyl)-7,8-dihydropterin; 2,5-Diamino-6-(5-phospho-D-ribosylamino)pyrimidin-4(3H)-one; Pyrimidodiazepine; 7,8-Dihydrobiopterin; THF-polyglutamate; 6-Pyruvoyltetrahydropterin; 6-Lactoyl-5,6,7,8-tetrahydropterin; 6-Hydroxymethyl-7,8-dihydropterin diphosphate; 7,8-Dihydroneopterin; 7,8-Dihydroneopterin 3'-triphosphate; Formamidopyrimidine nucleoside triphosphate; 2,5-Diaminopyrimidine nucleoside triphosphate; Molybdopterin; Dihydroneopterin phosphate; Neopterin; 7,8-Dihydromethanopterin; 2,5-Diamino-6-(5'-triphosphoryl-3',4'-trihydroxy-2'-oxopentyl)-amino-4-oxopyrimidine; Biopterin; THF-L-glutamate; 4-Amino-4-deoxychorismate; 4a-Hydroxytetrahydrobiopterin; 7-Cyano-7-carbaguanine; 7-Aminomethyl-7-carbaguanine; Molybdoenzyme molybdenum cofactor; Precursor Z; Tetrahydrosarcinapterin; Adenylated molybdopterin; Guanylyl molybdenum cofactor; 6-Carboxy-5,6,7,8-tetrahydropterin; 7-Carboxy-7-carbaguanine; L-threo-Tetrahydrobiopterin; 4-(beta-D-Ribofuranosyl)aniline 5'-phosphate; N-[(7,8-Dihydropterin-6-yl)methyl]-4-(beta-D-ribofuranosyl)aniline 5'-phosphate; 7,8-Dihydroneopterin 2'-phosphate; 7,8-Dihydroneopterin 2',3'-cyclic phosphate; 5,6,7,8-Tetrahydromonapterin; 7,8-Dihydromonapterin; 7,8-Dihydroxanthopterin; 7,8-Dihydromonapterin 3'-triphosphate; 4-(beta-D-Ribofuranosyl)phenol 5'-phosphate; (8S)-3',8-Cyclo-7,8-dihydroguanosine 5'-triphosphate; Cytidylyl molybdenum cofactor; Thio-molybdenum cofactor; 6-(1'-Hydroxy-2'-oxopropyl)-tetrahydropterin

Name of this pathway: Folate biosynthesis - Streptococcus agalactiae NEM316 (serotype III)
KEGG pathway san00790
Class: Metabolism > Metabolism of cofactors and vitamins

Related pathways:
* Purine metabolism; Benzoate degradation; Phenylalanine, tyrosine and tryptophan biosynthesis; One carbon pool by folate; Methane metabolism
